Nitrogen metabolism in Novosphingobium barchaimii LL02
Subsystem of EMBL GEMs Novosphingobium barchaimii LL02, a genome-scale metabolic model of Novosphingobium barchaimii LL02. It holds 8 reactions and 8 genes.
The model file names no subsystems; reactions are grouped by the subsystem or pathway that their identifiers have in BiGG, VMH, KEGG or MetaCyc, so a group may be only a fragment of its pathway.

1. Allantoinase, EC 3.5.2.5
   Allantoin + H2O → Allantoate + H+  (cytosol)
   Genes: WP_059153555.1

2. GLYCL 2, EC 2.1.2.10
   CO2 + 5,10-Methylenetetrahydrofolate + NADH + Ammonium → Glycine + NAD+ + 5,6,7,8-Tetrahydrofolate  (cytosol)
   Genes: WP_059150288.1

3. Carboxylic acid dissociation
   CO2 + H2O ⇌ Carbonic acid  (cytosol)
   Genes: WP_059152427.1 or WP_059152582.1 or WP_059153253.1

4. Nitrate reductase (Menaquinol-8) (periplasm), EC 1.7.99.4
   Menaquinol 8 [cytosol] + Nitrate [periplasm] → Menaquinone 8 [cytosol] + H2O [periplasm] + Nitrite [periplasm]

5. Nitrite Reductase (Menaquinole-8, periplasm)
   3 Menaquinol 8 [cytosol] + 2 H+ [periplasm] + Nitrite [periplasm] → 3 Menaquinone 8 [cytosol] + 2 H2O [periplasm] + Ammonium [periplasm]

6. Nitric oxide dioxygenase, EC 1.14.12.17
   NADH + 2 Nitric oxide + 2 O2 → H+ + NAD+ + 2 Nitrate  (cytosol)
   Genes: WP_029547632.1

7. Ferredoxin-nitrate reductase, EC 1.7.7.2
   2 H+ + Nitrate + 2 Reduced ferredoxin → H2O + Nitrite + 2 Oxidized ferredoxin  (cytosol)
   Genes: WP_059153127.1

8. Ureidoglycolate hydrolase, EC 3.5.3.19
   2 H+ + H2O + (-)-Ureidoglycolate → CO2 + Glyoxylate + 2 Ammonium  (cytosol)
   Genes: WP_059153556.1